Organism: Triticum turgidum
Source: MapMan bin assignment (PLAZA 5.0)

Genes assigned to this bin (1):
- TRITD5Bv1G129750

MapMan bin: Chromatin organisation > nucleosome remodeling > ISWI chromatin remodeling complexes > ISWI-CRA complex > component ARID5
Identifier: 12.4.2.3.2
Parent bin: Chromatin organisation > nucleosome remodeling > ISWI chromatin remodeling complexes > ISWI-CRA complex
